Organism: Gluconacetobacter takamatsuzukensis. Proteins placed by automatic annotation (unreviewed entries).

Sub-pathway: L-threonine from L-aspartate
Step 1 of 5: aspartate kinase (EC 2.7.2.4). Genes: HLH27_04800 (A0A7W4PNP7)
  L-aspartate + ATP = 4-phospho-L-aspartate + ADP [RHEA:23776]
Step 2 of 5: aspartate-semialdehyde dehydrogenase (EC 1.2.1.11). Genes: asd (HLH27_03025, A0A7W4KBQ1)
  L-aspartate 4-semialdehyde + phosphate + NADP(+) = 4-phospho-L-aspartate + NADPH + H(+) [RHEA:24284]
Step 4 of 5: homoserine kinase (EC 2.7.1.39). Genes: thrB (HLH27_07795, A0A7W4KDG7)
  L-homoserine + ATP = O-phospho-L-homoserine + ADP + H(+) [RHEA:13985]
Step 5 of 5: threonine synthase (EC 4.2.3.1). Genes: HLH27_05975 (A0A7W4KCU7)
  O-phospho-L-homoserine + H2O = L-threonine + phosphate [RHEA:10840]

Not placed at a step:
Other members. Genes: HLH27_11645 (A0A7W4KEX5)

Pathway: L-threonine biosynthesis (amino-acid biosynthesis) in Gluconacetobacter takamatsuzukensis.
